# Carbon fixation pathways in prokaryotes - Radiobacillus kanasensis
KEGG pathway rax00720
Organism: Radiobacillus kanasensis (Prokaryotes > Bacteria > Bacilli > Radiobacillus)
Genes are placed on KEGG's reference pathway by orthology. The organism may not use every step.
Class: Metabolism > Energy metabolism

Carbon fixation is an important pathway for autotrophs living in various environments. Plants and cyanobacteria fix CO2 as organic compounds using solar energy mainly by the reductive pentose phosphate cycle (also called Calvin cycle, Calvin-Benson cycle, or Calvin-Benson-Bassham cycle). There are, at least, five additional carbon fixation pathways known to exist in autotrophic bacteria and archaea, which differ in reducing compounds, energy source, and oxygen sensitivity of enzymes. (i) The reductive citric acid cycle (Arnon-Buchanan cycle) is found in microaerophiles and anaerobes, such as green sulfur bacteria. In one complete turn of this cycle, four molecules of CO2 are fixed by the enzymes that are sensitive to oxygen, resulting in the production of one molecule of oxaloacetate, which is itself an intermediate of the cycle. (ii) The reductive acetyl-CoA pathway (Wood-Ljungdahl pathway) is found in strictly anaerobic bacteria and archaea (Proteobacteria, Planctomycetes, Spirochaetes, and Euryarchaeota), some of which are methane-forming. A bifunctional enzyme, carbon monoxide dehydrogenase/acetyl-CoA synthase, catalyzes the reactions from CO2 to CO and from CO2 to a methyl group, and then to generate acetyl-CoA. (iii) The 3-hydroxypropionate bicycle is found in some green non-sulphur bacteria of the family Chloroflexaceae. In one complete turn of this bicycle, three molecules of bicarbonate are converted into one molecule of pyruvate. In addition, this bicycle provides the secondary benefit of useful intermediates for biosynthesis: acetyl-CoA, glyoxylate, and succinyl-CoA. (iv) The hydroxypropionate-hydroxybutyrate cycle is found in aerobic Crenarchaeota, Acidianus, Metallosphaera, and Sulfolobales. Some of the intermediates and the carboxylation reactions are the same as in the 3-hydroxypropionate bicycle. One complete turn of this cycle generates two molecules of acetyl-CoA, one of which is reutilized in the the cycle and the other is removed for cell material biosynthesis. (v) The dicarboxylate-hydroxybutyrate cycle was named after its intermediates: succinate (a kind of dicarboxylate) and hydroxybutyrate. This cycle has been found only in Ignicoccus hospitals, a strictly anaerobic hyperthermophilic archaea. Recent genome study suggests that this cycle may exist in Desulfurococcales (to which Ignicoccus belongs) and Thermoproteales (a taxon close to the origin of archaea). The first half of the cycle, from acetyl-CoA to succinate-CoA, corresponds to the reductive citric acid cycle and the latter half of the cycle, from succinate-CoA to two molecules of acetyl-CoA, corresponds to the hydroxypropionate-hydroxybutyrate cycle.

Phosphate acetyltransferase-acetate kinase pathway, acetyl-CoA => acetate (module M00579, complete in this genome):
Step 1: Acetyl-CoA <=> Acetyl phosphate. Acetyl-CoA + Orthophosphate <=> CoA + Acetyl phosphate (R00230, EC 2.3.1.8). Catalysed by phosphate acetyltransferase: pta (KO561_17680).
Step 2: Acetyl phosphate <=> Acetate. ATP + Acetate <=> ADP + Acetyl phosphate (R00315, EC 2.7.2.1). Catalysed by acetate kinase: KO561_12550.

Reductive citrate cycle (Arnon-Buchanan cycle) (module M00173, partly present):
Step 1: Acetyl-CoA => Pyruvate. Reaction R01196 or R10866. No gene is listed for this step.
Step 2: Pyruvate => Phosphoenolpyruvate. ATP + Pyruvate + H2O <=> AMP + Phosphoenolpyruvate + Orthophosphate (R00199, EC 2.7.9.2). Catalysed by pyruvate, water dikinase: ppsA (KO561_15205).
Step 3: Phosphoenolpyruvate => Oxaloacetate. Orthophosphate + Oxaloacetate <=> H2O + Phosphoenolpyruvate + CO2 (R00345, EC 4.1.1.31). Catalysed by phosphoenolpyruvate carboxylase: ppc (KO561_15710).
Step 4: Oxaloacetate => (S)-Malate. (S)-Malate + NAD+ <=> Oxaloacetate + NADH + H+ (R00342, EC 1.1.1.37). Catalysed by malate dehydrogenase: mdh (KO561_12415).
Step 5: (S)-Malate <=> Fumarate. (S)-Malate <=> Fumarate + H2O (R01082, EC 4.2.1.2). Catalysed by fumarate hydratase, class II: fumC (KO561_05840).
Step 6: Fumarate <=> Succinate. Quinone + Succinate <=> Hydroquinone + Fumarate (R02164, EC 1.3.5.1). Catalysed by succinate dehydrogenase flavoprotein subunit: sdhA (KO561_12230); succinate dehydrogenase iron-sulfur subunit: sdhB (KO561_12225); succinate dehydrogenase cytochrome b subunit: KO561_12235.
Step 7: Succinate => Succinyl-CoA. ATP + Succinate + CoA <=> ADP + Orthophosphate + Succinyl-CoA (R00405, EC 6.2.1.5). Catalysed by succinyl-CoA synthetase alpha subunit: sucD (KO561_08800); succinyl-CoA synthetase beta subunit: sucC (KO561_08795).
Step 8: Succinyl-CoA => 2-Oxoglutarate. Reaction R01197. No gene is listed for this step.
Step 9: 2-Oxoglutarate => Isocitrate. Isocitrate + NADP+ <=> 2-Oxoglutarate + CO2 + NADPH + H+ (R00267, EC 1.1.1.42). Catalysed by isocitrate dehydrogenase: icd (KO561_12420).
Step 10: Isocitrate => cis-Aconitate. Isocitrate <=> cis-Aconitate + H2O (R01900, EC 4.2.1.3). Catalysed by aconitate hydratase: KO561_06625, acnA (KO561_09460).
Step 11: cis-Aconitate => Citrate. Citrate <=> cis-Aconitate + H2O (R01325, EC 4.2.1.3). Catalysed by aconitate hydratase: KO561_06625, acnA.
Step 12: Citrate => (3S)-Citryl-CoA. Reaction R01322. No gene is listed for this step.
Step 13: (3S)-Citryl-CoA => Oxaloacetate + Acetyl-CoA. Reaction R00354. No gene is listed for this step.

Further reactions:
Acetyl-CoA => Malonyl-CoA. ATP + Acetyl-CoA + HCO3- <=> ADP + Orthophosphate + Malonyl-CoA (R00742, EC 6.4.1.2). Catalysed by acetyl-CoA carboxylase, biotin carboxylase subunit: accC (KO561_10910); acetyl-CoA carboxylase carboxyl transferase subunit alpha: accA (KO561_12455); acetyl-CoA carboxylase carboxyl transferase subunit beta: accD (KO561_12460); acetyl-CoA carboxylase biotin carboxyl carrier protein: accB (KO561_10915).
(S)-Methylmalonyl-CoA => (R)-Methylmalonyl-CoA. (R)-Methylmalonyl-CoA <=> (S)-Methylmalonyl-CoA (R02765, EC 5.1.99.1). Catalysed by methylmalonyl-CoA/ethylmalonyl-CoA epimerase: KO561_07195.
10-Formyltetrahydrofolate => 5,10-Methenyltetrahydrofolate. 5,10-Methenyltetrahydrofolate + H2O <=> 10-Formyltetrahydrofolate + H+ (R01655, EC 3.5.4.9). Catalysed by methylenetetrahydrofolate dehydrogenase (NADP+) / methenyltetrahydrofolate cyclohydrolase: folD (KO561_10895).
5,10-Methenyltetrahydrofolate => 5,10-Methylenetetrahydrofolate. 5,10-Methylenetetrahydrofolate + NADP+ <=> 5,10-Methenyltetrahydrofolate + NADPH (R01220, EC 1.5.1.5). Catalysed by methylenetetrahydrofolate dehydrogenase (NADP+) / methenyltetrahydrofolate cyclohydrolase: folD.
Acetate => Acetyl-CoA. ATP + Acetate + CoA <=> AMP + Diphosphate + Acetyl-CoA (R00235, EC 6.2.1.1). Catalysed by acetyl-CoA synthetase: acsA (KO561_00145), KO561_03380, acsA (KO561_14905).

Modules complete in this genome:
Phosphate acetyltransferase-acetate kinase pathway, acetyl-CoA => acetate (M00579)
